2094119.3 (emmamglass/ProbioticsAndWomensHealth): Sesquiterpenoid and triterpenoid biosynthesis
Organism: Mycobacterium basiliense
6 reactions and 5 genes.
The model file names no subsystems; reactions are grouped by the subsystem or pathway that their identifiers have in BiGG, VMH, KEGG or MetaCyc, so a group may be only a fragment of its pathway.
Identifiers like sbh:SBI_09680 are KEGG genes, often of other species, which seem to stand in for this genome's matching genes.

- Pentalenene + 2 NADPH + 2 O2 + 2 H+ <=> (1R,3aR,5aS,8aR)-1,7,7-trimethyl-1,2,3,3a,5a,6,7,8-octahydrocyclopenta[c]pentalene-4-carbaldehyde + 3 H2O + 2 NADP in the cytosol. Pentalenene,Nadph:Oxygen 13-Oxidoreductase (EC 1.14.13.133), encoded by sbh:SBI_09680 or sci:B446_29700.
- epi-Isozizaene + NADPH + O2 + H+ <=> (5S)-Albaflavenol + H2O + NADP in the cytosol. (+)-Epi-Isozizaene,Nadph:Oxygen Oxidoreductase (5S-Hydroxylating) (EC 1.14.13.106), encoded by salf:SMD44_05800 or sky:D0C37_09630 or sfk:KY5_5349.
- NADPH + O2 + H+ + (5S)-Albaflavenol <=> Albaflavenone + 2 H2O + NADP in the cytosol. (5S)-Albaflavenol,Nadph:Oxygen 5-Oxidoreductase (EC 1.14.13.106), encoded by salf:SMD44_05800 or sky:D0C37_09630 or sfk:KY5_5349.
- NADPH + O2 + H+ + (5R)-Albaflavenol <=> 2 H2O + NADP + Albaflavenone in the cytosol. (5R)-Albaflavenol,Nadph:Oxygen 5-Oxidoreductase (EC 1.14.13.106), encoded by salf:SMD44_05800 or sky:D0C37_09630 or sfk:KY5_5349.
- NADPH + O2 + H+ + epi-Isozizaene <=> (5R)-Albaflavenol + H2O + NADP in the cytosol. (+)-Epi-Isozizaene,Nadph:Oxygen Oxidoreductase (5R-Hydroxylating) (EC 1.14.13.106), encoded by salf:SMD44_05800 or sky:D0C37_09630 or sfk:KY5_5349.
- Farnesyldiphosphate => beta-Farnesene + PPi + H+ in the cytosol. (2E,6E)-Farnesyl-Diphosphate Diphosphate-Lyase [(E)-Beta-Farnesene-Forming] (EC 4.2.3.47), encoded by salf:SMD44_05800 or sky:D0C37_09630 or sfk:KY5_5349.